XMP biosynthesis via de novo pathway in Xylaria grammica

Class: Purine metabolism. Proteins placed by automatic annotation (unreviewed entries).

Sub-pathway: XMP from IMP
Step 1 of 1: IMP dehydrogenase (EC 1.1.1.205). Genes: EKO27_g4467 (A0A439D8B8)
  IMP + NAD(+) + H2O = XMP + NADH + H(+) [RHEA:11708]
